L-arginine biosynthesis in Polaribacter filamentus

Class: Amino-acid biosynthesis. Proteins placed by automatic annotation (unreviewed entries).

Sub-pathway: N(2)-acetyl-L-ornithine from L-glutamate
Step 2 of 4: acetylglutamate kinase (EC 2.7.2.8). Genes: argB (BST83_07955, A0A2S7KWS5)
  N-acetyl-L-glutamate + ATP = N-acetyl-L-glutamyl 5-phosphate + ADP [RHEA:14629]
Step 3 of 4: N-acetyl-gamma-glutamyl-phosphate reductase (EC 1.2.1.38). Genes: argC (BST83_07925, A0A2S7KWQ5)
  N-acetyl-L-glutamate 5-semialdehyde + phosphate + NADP(+) = N-acetyl-L-glutamyl 5-phosphate + NADPH + H(+) [RHEA:21588]

Sub-pathway: carbamoyl phosphate from bicarbonate
Step 1 of 1: carbamoyl-phosphate synthase (glutamine-hydrolyzing) (EC 6.3.5.5). Genes: carA (BST83_02645, A0A2S7KU95)
  hydrogencarbonate + L-glutamine + 2 ATP + H2O = carbamoyl phosphate + L-glutamate + 2 ADP + phosphate + 2 H(+) [RHEA:18633]
  L-glutamine + H2O = L-glutamate + NH4(+) [RHEA:15889]

Sub-pathway: L-arginine from L-ornithine and carbamoyl phosphate
Step 3 of 3: argininosuccinate lyase (EC 4.3.2.1). Genes: argH (BST83_07965, A0A2S7KWS0)
  2-(N(omega)-L-arginino)succinate = fumarate + L-arginine [RHEA:24020]

Not placed at a step:
Member: N-succinylornithine carbamoyltransferase (EC 2.1.3.11). Genes: argF' (BST83_07950, A0A2S7KWW6)
  N(2)-succinyl-L-ornithine + carbamoyl phosphate = N(2)-succinyl-L-citrulline + phosphate + H(+) [RHEA:25884]
Other members. Genes: BST83_07920 (A0A2S7KWS2)
